One subsystem of EMBL GEMs Pseudohongiella acticola KCTC 42131, a genome-scale metabolic model of Pseudohongiella acticola KCTC 42131: 21 reactions and 20 genes.
The model file names no subsystems; reactions are grouped by the subsystem or pathway that their identifiers have in BiGG, VMH, KEGG or MetaCyc, so a group may be only a fragment of its pathway.

1. Adenylosuccinate synthase, EC 6.3.4.4
   L-Aspartate + GTP + IMP => N6-(1,2-Dicarboxyethyl)-AMP + GDP + 2 H+ + Phosphate  (cytosol)
   Genes: WP_070117936.1

2. Adenylsuccinate lyase, EC 4.3.2.2
   N6-(1,2-Dicarboxyethyl)-AMP <=> AMP + Fumarate  (cytosol)
   Genes: WP_070115566.1

3. Adenylosuccinate lyase, EC 4.3.2.2
   (S)-2-[5-Amino-1-(5-phospho-D-ribosyl)imidazole-4-carboxamido]succinate <=> 5-Amino-1-(5-Phospho-D-ribosyl)imidazole-4-carboxamide + Fumarate  (cytosol)
   Genes: WP_070115566.1

4. Phosphoribosylaminoimidazolecarboxamide formyltransferase, EC 2.1.2.3
   10-Formyltetrahydrofolate + 5-Amino-1-(5-Phospho-D-ribosyl)imidazole-4-carboxamide <=> 5-Formamido-1-(5-phospho-D-ribosyl)imidazole-4-carboxamide + 5,6,7,8-Tetrahydrofolate  (cytosol)
   Genes: WP_070116476.1

5. IMP cyclohydrolase, EC 3.5.4.10
   H2O + IMP <=> 5-Formamido-1-(5-phospho-D-ribosyl)imidazole-4-carboxamide  (cytosol)
   Genes: WP_070116476.1

6. Phosphoribosylglycinamide formyltransferase, EC 2.1.2.2
   10-Formyltetrahydrofolate + N1-(5-Phospho-D-ribosyl)glycinamide <=> N2-Formyl-N1-(5-phospho-D-ribosyl)glycinamide + H+ + 5,6,7,8-Tetrahydrofolate  (cytosol)
   Genes: WP_070118792.1

7. Phosphoribosylformylglycinamidine synthase, EC 6.3.5.3
   ATP + N2-Formyl-N1-(5-phospho-D-ribosyl)glycinamide + L-Glutamine + H2O => ADP + 2-(Formamido)-N1-(5-phospho-D-ribosyl)acetamidine + L-Glutamate + H+ + Phosphate  (cytosol)
   Genes: WP_070115826.1

8. Phosphoribosylaminoimidazole synthase, EC 6.3.3.1
   ATP + 2-(Formamido)-N1-(5-phospho-D-ribosyl)acetamidine => ADP + 5-amino-1-(5-phospho-D-ribosyl)imidazole + 2 H+ + Phosphate  (cytosol)
   Genes: WP_070118791.1

9. Aspartate carbamoyltransferase, EC 2.1.3.2
   L-Aspartate + Carbamoyl phosphate => N-Carbamoyl-L-aspartate + H+ + Phosphate  (cytosol)
   Genes: WP_070115696.1

10. Dihydroorotase, EC 3.5.2.3
   (S)-Dihydroorotate + H2O <=> N-Carbamoyl-L-aspartate + H+  (cytosol)
   Genes: WP_070115684.1 or WP_070115696.1

11. CTP synthase (glutamine), EC 6.3.4.2
   ATP + L-Glutamine + H2O + UTP => ADP + CTP + L-Glutamate + 2 H+ + Phosphate  (cytosol)
   Genes: WP_070115425.1

12. Dihydoorotic acid dehydrogenase  irreversible, EC 1.3.99.11
   (S)-Dihydroorotate + O2 => Hydrogen peroxide + Orotate  (cytosol)
   Genes: WP_070118700.1

13. Orotate phosphoribosyltransferase, EC 2.4.2.10
   Orotidine 5'-phosphate + Diphosphate <=> Orotate + 5-Phospho-alpha-D-ribose 1-diphosphate  (cytosol)
   Genes: WP_070118255.1

14. Glutamine phosphoribosyldiphosphate amidotransferase, EC 2.4.2.14
   L-Glutamine + H2O + 5-Phospho-alpha-D-ribose 1-diphosphate => L-Glutamate + Diphosphate + 5-Phospho-beta-D-ribosylamine  (cytosol)
   Genes: WP_070118708.1

15. Phosphoribosylglycinamide synthase, EC 6.3.4.13
   ATP + Glycine + 5-Phospho-beta-D-ribosylamine <=> ADP + N1-(5-Phospho-D-ribosyl)glycinamide + H+ + Phosphate  (cytosol)
   Genes: WP_070116477.1

16. GAR transformylase-T, EC 2.1.2.-
   ATP + Formate + N1-(5-Phospho-D-ribosyl)glycinamide => ADP + N2-Formyl-N1-(5-phospho-D-ribosyl)glycinamide + H+ + Phosphate  (cytosol)
   Genes: WP_070115743.1

17. IMP dehydrogenase, EC 1.1.1.205
   H2O + IMP + NAD+ => H+ + NADH + Xanthosine 5'-phosphate  (cytosol)
   Genes: WP_070115829.1 or WP_083264772.1

18. GMP synthase, EC 6.3.5.2
   ATP + Ammonium + Xanthosine 5'-phosphate => AMP + GMP + 2 H+ + Diphosphate  (cytosol)
   Genes: WP_083264507.1

19. GMP synthase, EC 6.3.5.2
   ATP + L-Glutamine + H2O + Xanthosine 5'-phosphate => AMP + L-Glutamate + GMP + 2 H+ + Diphosphate  (cytosol)
   Genes: WP_070115828.1 or WP_083264507.1

20. Orotidine-5'-phosphate decarboxylase, EC 4.1.1.23
   H+ + Orotidine 5'-phosphate => CO2 + UMP  (cytosol)
   Genes: WP_083264562.1

21. Phosphoribosylaminoimidazolesuccinocarboxamide synthase, EC 6.3.2.6
   5-amino-1-(5-phospho-D-ribosyl)imidazole-4-carboxylate + L-Aspartate + ATP => (S)-2-[5-Amino-1-(5-phospho-D-ribosyl)imidazole-4-carboxamido]succinate + ADP + H+ + Phosphate  (cytosol)
   Genes: WP_070115546.1

Genes: WP_070115566.1, WP_070117936.1, WP_070116476.1, WP_070115696.1, WP_070115425.1, WP_070118700.1, WP_070115684.1, WP_070118792.1, WP_070115743.1, WP_070118708.1, WP_083264507.1, WP_070115828.1, WP_070115829.1, WP_083264772.1, WP_083264562.1, WP_070118255.1, WP_070116477.1, WP_070118791.1, WP_070115546.1, WP_070115826.1

Subsystem: Purine and Pyrimidine Biosynthesis